Organism: Croceitalea dokdonensis DOKDO 023. Proteins placed by automatic annotation (unreviewed entries).

Sub-pathway: glutathione from L-cysteine and L-glutamate
Step 2 of 2: glutathione synthase (EC 6.3.2.3). Genes: gshB (I595_268, A0A0P7B250)
  gamma-L-glutamyl-L-cysteine + glycine + ATP = glutathione + ADP + phosphate + H(+) [RHEA:13557]

Pathway: glutathione biosynthesis (sulfur metabolism) in Croceitalea dokdonensis DOKDO 023.
